UDP-alpha-D-xylose biosynthesis in Paraburkholderia diazotrophica

Class: Nucleotide-sugar biosynthesis. Proteins placed by automatic annotation (unreviewed entries).

Other members. Genes: SAMN05192539_101796 (A0A1H7BPR2)
